EMBL GEMs Bacillus aquimaris TF 12 TF12: Amino Acid Metabolism
Organism: Bacillus aquimaris TF 12 TF12
4 reactions and 3 genes.
The model file names no subsystems; reactions are grouped by the subsystem or pathway that their identifiers have in BiGG, VMH, KEGG or MetaCyc, so a group may be only a fragment of its pathway.

- L-Alanine + H2O + Nicotinamide adenine dinucleotide => H+ + Nicotinamide adenine dinucleotide - reduced + Ammonium + Pyruvate in the cytosol. L-alanine dehydrogenase (EC 1.4.1.1), encoded by WP_064092617.1.
- ATP + Coenzyme A + 4-Hydroxyphenylacetate => AMP + Diphosphate + 4 Hydroxyphenylacetyl CoA C29H42N7O18P3S in the cytosol. Phenylacetate-CoA ligase (hydroxyphenylacetate) (EC 6.2.1.-), encoded by WP_064094337.1.
- Glyceraldehyde 3-phosphate + L-Glutamine + Alpha-D-Ribose 5-phosphate => L-Glutamate + H+ + 3 H2O + Phosphate + Pyridoxal 5'-phosphate in the cytosol. Pyridoxal-5-phosphate synthase, no gene assigned.
- N2-Acetyl-L-ornithine + L-Glutamate <=> N-Acetyl-L-glutamate + Ornithine in the cytosol. Ornithine transacetylase (EC 2.3.1.35), encoded by WP_082892647.1.